RNA processing > messenger ribonucleoparticle (mRNP) export > TREX-2 mRNP trafficking complex > component PCID2/Thp1
Lonicera japonica, MapMan bin assignment (PLAZA 5.0)

Identifier: 16.10.2.2
Parent bin: RNA processing > messenger ribonucleoparticle (mRNP) export > TREX-2 mRNP trafficking complex

Genes assigned to this bin (1):
- Lj7A674G30
